Butanoate metabolism - Candidatus Planktophila lacus
KEGG pathway plan00650
Organism: Candidatus Planktophila lacus (Prokaryotes > Bacteria > Actinomycetota > Planktophila)
The steps and any description are KEGG's general ones. This genome's genes are matched to them by orthology.
Class: Metabolism > Carbohydrate metabolism

## GABA (gamma-Aminobutyrate) shunt (module M00027, partly present)
(1) L-Glutamate => 4-Aminobutanoate. Reaction R00261. No gene is listed for this step.
(2) 4-Aminobutanoate <=> Succinate semialdehyde. 4-Aminobutanoate + 2-Oxoglutarate <=> Succinate semialdehyde + L-Glutamate (R01648, EC 2.6.1.19). Catalysed by 4-aminobutyrate aminotransferase / (S)-3-amino-2-methylpropionate transaminase / 5-aminovalerate transaminase: A1s21148_01765.
(3) Succinate semialdehyde => Succinate. Succinate semialdehyde + NAD+ + H2O <=> Succinate + NADH + H+ (R00713, EC 1.2.1.16). Catalysed by succinate-semialdehyde dehydrogenase / glutarate-semialdehyde dehydrogenase: A1s21148_06940. Alternatively: Succinate semialdehyde + NADP+ + H2O <=> Succinate + NADPH + H+ (R00714, EC 1.2.1.16, 1.2.1.79). Catalysed by succinate-semialdehyde dehydrogenase / glutarate-semialdehyde dehydrogenase: A1s21148_06940.

## Further reactions
  Acetoacetate => Acetoacetyl-CoA. ATP + Acetoacetate + CoA <=> AMP + Diphosphate + Acetoacetyl-CoA (R01357, EC 6.2.1.16). Catalysed by acetoacetyl-CoA synthetase: A1s21148_01985.
  Succinate <=> Fumarate. Quinone + Succinate <=> Hydroquinone + Fumarate (R02164, EC 1.3.5.1). Catalysed by succinate dehydrogenase flavoprotein subunit: A1s21148_07215; succinate dehydrogenase iron-sulfur subunit: A1s21148_07210.
  Pyruvate => (S)-2-Acetolactate. (S)-2-Acetolactate + CO2 <=> 2 Pyruvate (R00226, EC 2.2.1.6). Catalysed by acetolactate synthase I/II/III large subunit: A1s21148_04805; acetolactate synthase I/III small subunit: A1s21148_04800.
